RNA processing > organelle machinery > RNA modification > C-to-U RNA editing > PPR-type RNA editing factor activities > RNA editing factor (SLO1)
Capsicum annuum, MapMan bin assignment (PLAZA 5.0)

Identifier: 16.11.3.3.4.1
Parent bin: RNA processing > organelle machinery > RNA modification > C-to-U RNA editing > PPR-type RNA editing factor activities

Genes assigned to this bin (1):
- CAN.G31.20
